Organism: Segatella buccae ATCC 33574. Proteins placed by automatic annotation (unreviewed entries).

Member: preQ1 synthase (EC 1.7.1.13). Genes: queF (HMPREF6485_2165, E6K979)
  7-aminomethyl-7-carbaguanine + 2 NADP(+) = 7-cyano-7-carbaguanine + 2 NADPH + 3 H(+) [RHEA:13409]
Member: tRNA-guanosine(34) preQ1 transglycosylase (EC 2.4.2.29). Genes: tgt (HMPREF6485_2521, E6KA94)
  7-aminomethyl-7-carbaguanine + guanosine(34) in tRNA = 7-aminomethyl-7-carbaguanosine(34) in tRNA + guanine [RHEA:24104]

Pathway: tRNA-queuosine biosynthesis (trna modification) in Segatella buccae ATCC 33574.
